# Predicted complex CLUH-DCAF4L2-DCAF8L2-DDB1 and others
Organism: Homo sapiens
Complex Portal accession: CPX-16261

Components:
1. CLUH (Clustered mitochondria protein homolog, UniProt O75153)
2. DCAF8L2 (DDB1- and CUL4-associated factor 8-like protein 2, UniProt P0C7V8)
3. DDB1 (DNA damage-binding protein 1, UniProt Q16531)
4. DCAF4L2 (DDB1- and CUL4-associated factor 4-like protein 2, UniProt Q8NA75)
5. MCEE (Methylmalonyl-CoA epimerase, mitochondrial, UniProt Q96PE7)

hu.MAP: huMAP3_11271.1
Evidence: machine learning method evidence used in automatic assertion (ECO:0008004)